Organism: Arabidopsis halleri

Inferred computationally, by protein orthology, from the curated rice pathway; names of forms and residue numbers follow that pathway's proteins.

Steps (the source gives no order; links and order are inferred where one step's product is used by another):

1. expression of ICE1 homolog
Outputs: Homologues of ICE1
Takes place in: nucleoplasm
Where:
  Homologues of ICE1 = any of g20770, g04782
Leads to: step 3, step 2

2. expression of MYB15 homolog
Outputs: g27141
Takes place in: nucleoplasm
Inhibited by: Homologues of ICE1
Leads to: step 3

3. expression of CBF1 homolog
Outputs: CBF1 homolog
Takes place in: nucleoplasm
Activated by: Homologues of ICE1
Inhibited by: g27141
Where:
  CBF1 homolog = any of CBF1 homolog (g08324), Homologues of DREB1C, Homologues of CBF1 homolog, Homologues of DREB1G
  Homologues of DREB1C = any of g18723, g08324, g10277, g10275, g10274, g04819
  Homologues of CBF1 homolog = any of CBF1 homolog (g18723), CBF1 homolog (g08324), CBF1 homolog (g10277), CBF1 homolog (g10275), CBF1 homolog (g10274), CBF1 homolog (g04819)
  Homologues of DREB1G = any of DREB1G (g18723), DREB1G (g08324), DREB1G (g10275), DREB1G (g10277), DREB1G (g10274), DREB1G (g04819)
Leads to: step 6, step 4

4. expression of RAP2-1 homolog
Outputs: Homologues of RAP2.1 homolog
Takes place in: nucleoplasm
Activated by: CBF1 homolog
Where:
  Homologues of RAP2.1 homolog = any of g15016, g18972, g02996, g30110, g29936, g07304

5. expression of LOS2 homolog
Outputs: LOS2 homolog
Takes place in: nucleoplasm
Where:
  LOS2 homolog = any of LOS2 homolog (g32094), g32094
Leads to: step 6

6. expression of ZAT10 homolog
Outputs: Homologues of ZAT10 homolog
Takes place in: nucleoplasm
Inhibited by: CBF1 homolog | LOS2 homolog
Where:
  Homologues of ZAT10 homolog = any of g08558, g22261, g22536

7. expression of CTB1
Outputs: g10896
Takes place in: nucleoplasm

8. expression of FR6
Outputs: g21453
Takes place in: nucleoplasm

Members (21): g02996, g04782, g04819, g07304, g08324, g08558, g10274, g10275, g10277, g10896, g15016, g18723, g18972, g20770, g21453, g22261, g22536, g27141, g29936, g30110, g32094

Pathway: Response to cold temperature
Plant Reactome R-AHA-8879007; GO: response to cold (GO:0009409)

Part of: Responses to stimuli: abiotic stimuli and stresses